A KEGG organism pathway
Organism: Caulobacter sp. K31 (Prokaryotes > Bacteria > Alphaproteobacteria > Caulobacter)
Derived from the reference map by orthology, which does not show that the pathway is active here.

Reaction sequence 1 (genes listed for only part of it)
Step 1: GTP => Formamidopyrimidine nucleoside triphosphate. GTP + H2O <=> Formamidopyrimidine nucleoside triphosphate (R00428, EC 3.5.4.16). Catalysed by GTP cyclohydrolase IA: Caul_4530, Caul_4064.
Step 2: Formamidopyrimidine nucleoside triphosphate => 2,5-Diaminopyrimidine nucleoside triphosphate. Formamidopyrimidine nucleoside triphosphate + H2O <=> 2,5-Diaminopyrimidine nucleoside triphosphate + Formate (R05046, EC 3.5.4.16). Catalysed by GTP cyclohydrolase IA: Caul_4530, Caul_4064.
Step 3: 2,5-Diaminopyrimidine nucleoside triphosphate <=> 2,5-Diamino-6-(5'-triphosphoryl-3',4'-trihydroxy-2'-oxopentyl)-amino-4-oxopyrimidine (R05048, EC 3.5.4.16). Catalysed by GTP cyclohydrolase IA: Caul_4530, Caul_4064.
Step 4: 2,5-Diamino-6-(5'-triphosphoryl-3',4'-trihydroxy-2'-oxopentyl)-amino-4-oxopyrimidine => 7,8-Dihydroneopterin 3'-triphosphate. 7,8-Dihydroneopterin 3'-triphosphate + H2O <=> 2,5-Diamino-6-(5'-triphosphoryl-3',4'-trihydroxy-2'-oxopentyl)-amino-4-oxopyrimidine (R04639, EC 3.5.4.16). Catalysed by GTP cyclohydrolase IA: Caul_4530, Caul_4064.
Step 5: 7,8-Dihydroneopterin 3'-triphosphate => Dihydroneopterin phosphate. Reaction R04638. No gene is listed for this step.
Step 6: Dihydroneopterin phosphate => 7,8-Dihydroneopterin. Reaction R04621. No gene is listed for this step.
- Alternative to steps 5-6: 7,8-Dihydroneopterin 3'-triphosphate => 7,8-Dihydroneopterin. 7,8-Dihydroneopterin 3'-triphosphate + 3 H2O <=> 7,8-Dihydroneopterin + 3 Orthophosphate (R04620, EC 3.1.3.1). Catalysed by alkaline phosphatase: Caul_3027; alkaline phosphatase D: Caul_1743, Caul_0348.
Step 7: 7,8-Dihydroneopterin => 6-(Hydroxymethyl)-7,8-dihydropterin. 7,8-Dihydroneopterin <=> Glycolaldehyde + 6-(Hydroxymethyl)-7,8-dihydropterin (R03504, EC 4.1.2.25). Catalysed by 7,8-dihydroneopterin aldolase/epimerase/oxygenase: Caul_4345.
Step 8: 6-(Hydroxymethyl)-7,8-dihydropterin => 6-Hydroxymethyl-7,8-dihydropterin diphosphate. ATP + 6-(Hydroxymethyl)-7,8-dihydropterin <=> AMP + 6-Hydroxymethyl-7,8-dihydropterin diphosphate (R03503, EC 2.7.6.3). Catalysed by 2-amino-4-hydroxy-6-hydroxymethyldihydropteridine diphosphokinase: Caul_1724.
Step 9: From the product of step 7: 6-(Hydroxymethyl)-7,8-dihydropterin => Dihydropteroate. 6-(Hydroxymethyl)-7,8-dihydropterin + 4-Aminobenzoate <=> Dihydropteroate + H2O (R03066, EC 2.5.1.15). Catalysed by dihydropteroate synthase: Caul_4421.
Step 10: From the product of step 8: 6-Hydroxymethyl-7,8-dihydropterin diphosphate => Dihydropteroate. 6-Hydroxymethyl-7,8-dihydropterin diphosphate + 4-Aminobenzoate <=> Diphosphate + Dihydropteroate (R03067, EC 2.5.1.15). Catalysed by dihydropteroate synthase: Caul_4421.
Step 11: Dihydropteroate => Dihydrofolate. ATP + Dihydropteroate + L-Glutamate <=> ADP + Orthophosphate + Dihydrofolate (R02237, EC 6.3.2.12, 6.3.2.17). Catalysed by dihydrofolate synthase / folylpolyglutamate synthase: Caul_4979.
Step 12: Dihydrofolate <=> Tetrahydrofolate. Tetrahydrofolate + NAD+ <=> Dihydrofolate + NADH + H+ (R00936, EC 1.5.1.3). Catalysed by dihydrofolate reductase: Caul_3387. Alternatively: Tetrahydrofolate + NADP+ <=> Dihydrofolate + NADPH + H+ (R00939, EC 1.5.1.3). Catalysed by dihydrofolate reductase: Caul_3387.

Reaction sequence 2
Step 1: GTP => Formamidopyrimidine nucleoside triphosphate. Reaction R00428 (Caul_4530, Caul_4064), as in step 1 of reaction sequence 1.
Step 2: Formamidopyrimidine nucleoside triphosphate => 2,5-Diaminopyrimidine nucleoside triphosphate. Reaction R05046 (Caul_4530, Caul_4064), as in step 2 of reaction sequence 1.
Step 3: 2,5-Diaminopyrimidine nucleoside triphosphate => 2,5-Diamino-6-(5'-triphosphoryl-3',4'-trihydroxy-2'-oxopentyl)-amino-4-oxopyrimidine. Reaction R05048 (Caul_4530, Caul_4064), as in step 3 of reaction sequence 1.
Step 4: 2,5-Diamino-6-(5'-triphosphoryl-3',4'-trihydroxy-2'-oxopentyl)-amino-4-oxopyrimidine => 7,8-Dihydroneopterin 3'-triphosphate. Reaction R04639 (Caul_4530, Caul_4064), as in step 4 of reaction sequence 1.
Step 5: 7,8-Dihydroneopterin 3'-triphosphate => 6-Carboxy-5,6,7,8-tetrahydropterin. 7,8-Dihydroneopterin 3'-triphosphate + H2O <=> 6-Carboxy-5,6,7,8-tetrahydropterin + Acetaldehyde + Triphosphate (R09959, EC 4.1.2.50). Catalysed by 6-pyruvoyltetrahydropterin/6-carboxytetrahydropterin synthase: Caul_1083.
Step 6: 6-Carboxy-5,6,7,8-tetrahydropterin => 7-Carboxy-7-carbaguanine. 6-Carboxy-5,6,7,8-tetrahydropterin <=> 7-Carboxy-7-carbaguanine + Ammonia (R10002, EC 4.3.99.3). Catalysed by 7-carboxy-7-deazaguanine synthase: Caul_1082.
Step 7: 7-Carboxy-7-carbaguanine => 7-Cyano-7-carbaguanine. 2 ATP + Ammonia + 7-Carboxy-7-carbaguanine <=> 2 AMP + 2 Diphosphate + 7-Cyano-7-carbaguanine (R09978, EC 6.3.4.20). Catalysed by 7-cyano-7-deazaguanine synthase: Caul_1081.
Step 8: 7-Cyano-7-carbaguanine => 7-Aminomethyl-7-carbaguanine. 7-Aminomethyl-7-carbaguanine + 2 NADP+ <=> 7-Cyano-7-carbaguanine + 2 NADPH + 2 H+ (R07605, EC 1.7.1.13). Catalysed by 7-cyano-7-deazaguanine reductase: Caul_3756.

Reaction sequence 3
Step 1: GTP => (8S)-3',8-Cyclo-7,8-dihydroguanosine 5'-triphosphate. GTP + S-Adenosyl-L-methionine + Reduced acceptor <=> (8S)-3',8-Cyclo-7,8-dihydroguanosine 5'-triphosphate + 5'-Deoxyadenosine + L-Methionine + Acceptor (R09394, EC 4.1.99.22). Catalysed by GTP 3',8-cyclase: Caul_0056, Caul_3860.
Step 2: (8S)-3',8-Cyclo-7,8-dihydroguanosine 5'-triphosphate => Precursor Z. (8S)-3',8-Cyclo-7,8-dihydroguanosine 5'-triphosphate + H2O <=> Precursor Z + Diphosphate (R11372, EC 4.6.1.17). Catalysed by cyclic pyranopterin monophosphate synthase: Caul_0060.
Step 3: Precursor Z => Molybdopterin. Precursor Z + 2 Thiocarboxy-[sulfur-carrier protein] <=> Molybdopterin + 2 Sulfur-carrier protein (R09395, EC 2.8.1.12). Catalysed by molybdopterin synthase catalytic subunit: Caul_0058.
Step 4: Molybdopterin => Adenylated molybdopterin. ATP + Molybdopterin <=> Diphosphate + Adenylated molybdopterin (R09726, EC 2.7.7.75). Catalysed by molybdopterin adenylyltransferase: Caul_0059, Caul_3855.
Step 5: Adenylated molybdopterin => Molybdoenzyme molybdenum cofactor. Adenylated molybdopterin + Molybdate <=> Molybdoenzyme molybdenum cofactor + AMP + H2O (R09735, EC 2.10.1.1). Catalysed by molybdopterin molybdotransferase: Caul_4455, Caul_3856.

Further reactions
- 7,8-Dihydroneopterin 3'-triphosphate => 6-Pyruvoyltetrahydropterin. 7,8-Dihydroneopterin 3'-triphosphate <=> 6-Pyruvoyltetrahydropterin + Triphosphate (R04286, EC 4.2.3.12). Catalysed by 6-pyruvoyltetrahydropterin/6-carboxytetrahydropterin synthase: Caul_1083.
- 7,8-Dihydroneopterin => 7,8-Dihydroxanthopterin. 7,8-Dihydroneopterin + Oxygen <=> 7,8-Dihydroxanthopterin + Formate + Glycolaldehyde (R11037, EC 1.13.11.81). Catalysed by 7,8-dihydroneopterin aldolase/epimerase/oxygenase: Caul_4345.
- 7,8-Dihydroneopterin <=> 7,8-Dihydromonapterin (R11073, EC 5.1.99.8). Catalysed by 7,8-dihydroneopterin aldolase/epimerase/oxygenase: Caul_4345.
- 4-(beta-D-Ribofuranosyl)aniline 5'-phosphate + 6-Hydroxymethyl-7,8-dihydropterin diphosphate => N-[(7,8-Dihydropterin-6-yl)methyl]-4-(beta-D-ribofuranosyl)aniline 5'-phosphate. 6-Hydroxymethyl-7,8-dihydropterin diphosphate + 4-(beta-D-Ribofuranosyl)aniline 5'-phosphate <=> N-[(7,8-Dihydropterin-6-yl)methyl]-4-(beta-D-ribofuranosyl)aniline 5'-phosphate + Diphosphate (R10339, EC 2.5.1.105). Catalysed by 7,8-dihydropterin-6-yl-methyl-4-(beta-D-ribofuranosyl)aminobenzene 5'-phosphate synthase: Caul_4116.
- Dihydrofolate <=> Folate. Dihydrofolate + NAD+ <=> Folate + NADH + H+ (R02235, EC 1.5.1.3). Catalysed by dihydrofolate reductase: Caul_3387.
- Folate => Tetrahydrofolate. Tetrahydrofolate + 2 NAD+ <=> Folate + 2 NADH + 2 H+ (R00937, EC 1.5.1.3). Catalysed by dihydrofolate reductase: Caul_3387.
- Tetrahydrofolate <=> THF-L-glutamate. ATP + Tetrahydrofolate + L-Glutamate <=> ADP + Orthophosphate + THF-L-glutamate (R00942, EC 6.3.2.17). Catalysed by dihydrofolate synthase / folylpolyglutamate synthase: Caul_4979.
- Folate => Tetrahydrofolate. Tetrahydrofolate + 2 NADP+ <=> Folate + 2 NADPH + 2 H+ (R00940, EC 1.5.1.3). Catalysed by dihydrofolate reductase: Caul_3387.
- Dihydrofolate <=> Folate. Dihydrofolate + NADP+ <=> Folate + NADPH + H+ (R02236, EC 1.5.1.3). Catalysed by dihydrofolate reductase: Caul_3387.
- Tetrahydrobiopterin => 4a-Hydroxytetrahydrobiopterin. L-Phenylalanine + Tetrahydrobiopterin + Oxygen <=> L-Tyrosine + 4a-Hydroxytetrahydrobiopterin (R07211, EC 1.14.16.1). Catalysed by phenylalanine-4-hydroxylase: Caul_2208.
- 4a-Hydroxytetrahydrobiopterin => Dihydrobiopterin. 4a-Hydroxytetrahydrobiopterin <=> Dihydrobiopterin + H2O (R04734, EC 4.2.1.96). Catalysed by 4a-hydroxytetrahydrobiopterin dehydratase: Caul_4648.
- 7,8-Dihydrobiopterin => Tetrahydrobiopterin. Tetrahydrobiopterin + NADP+ <=> 7,8-Dihydrobiopterin + NADPH + H+ (R11765, EC 1.5.1.3). Catalysed by dihydrofolate reductase: Caul_3387.
- Molybdoenzyme molybdenum cofactor => Guanylyl molybdenum cofactor. Molybdoenzyme molybdenum cofactor + GTP <=> Guanylyl molybdenum cofactor + Diphosphate (R11581, EC 2.7.7.77). Catalysed by molybdenum cofactor guanylyltransferase: Caul_3993.
- Molybdoenzyme molybdenum cofactor => Cytidylyl molybdenum cofactor. Molybdoenzyme molybdenum cofactor + CTP <=> Cytidylyl molybdenum cofactor + Diphosphate (R11582, EC 2.7.7.76). Catalysed by molybdenum cofactor cytidylyltransferase: Caul_0055.
- Chorismate => 4-Amino-4-deoxychorismate. Chorismate + L-Glutamine <=> 4-Amino-4-deoxychorismate + L-Glutamate (R01716, EC 2.6.1.85). Catalysed by para-aminobenzoate synthetase component I: Caul_4201.
- THF-polyglutamate <=> THF-polyglutamate. ATP + THF-polyglutamate(n) + L-Glutamate <=> ADP + Orthophosphate + THF-polyglutamate(n+1) (R04241, EC 6.3.2.17). Catalysed by dihydrofolate synthase / folylpolyglutamate synthase: Caul_4979.

Name of this pathway: Folate biosynthesis - Caulobacter sp. K31
KEGG pathway cak00790
Class: Metabolism > Metabolism of cofactors and vitamins

Modules complete in this genome
- Tetrahydrofolate biosynthesis, GTP => THF (M00126)
- Molybdenum cofactor biosynthesis, GTP => molybdenum cofactor (M00880)
- PreQ1 biosynthesis, GTP => 7-Aminomethyl-7-deazaguanine (M00988)
